Ether lipid metabolism - Leishmania enriettii
KEGG pathway lenr00565
Organism: Leishmania enriettii (Eukaryotes > Protists > Euglenozoa > Kinetoplasts)
Genes are placed on KEGG's reference pathway by orthology. The organism may not use every step.
Class: Metabolism > Lipid metabolism

## Reactions
1-(1-Alkenyl)-sn-glycero-3-phosphoethanolamine => 1-(1-Alkenyl)-sn-glycero-3-phosphate. 1-(1-Alkenyl)-sn-glycero-3-phosphoethanolamine + H2O <=> 1-(1-Alkenyl)-sn-glycero-3-phosphate + Ethanolamine (R07388, EC 3.1.4.39). Catalysed by lysophospholipase D: CUR178_04586 (94171803).
O-1-Alk-1-enyl-2-acyl-sn-glycero-3-phosphoethanolamine <=> 1-Alkenyl-2-acylglycerol. O-1-Alk-1-enyl-2-acyl-sn-glycero-3-phosphoethanolamine + CMP <=> 1-Alkenyl-2-acylglycerol + CDP-ethanolamine (R07384, EC 2.7.8.1). Catalysed by ethanolaminephosphotransferase: CUR178_00628 (94167919).
2-Acetyl-1-alkyl-sn-glycero-3-phosphocholine => 1-Organyl-2-lyso-sn-glycero-3-phosphocholine. 2-Acetyl-1-alkyl-sn-glycero-3-phosphocholine + H2O <=> 1-Organyl-2-lyso-sn-glycero-3-phosphocholine + Acetate (R04452, EC 3.1.1.47). Catalysed by platelet-activating factor acetylhydrolase: CUR178_01070 (94168356).
1-Alkyl-2-acylglycerol => 1-Alkyl-2-acylglycerophosphoethanolamine. CDP-ethanolamine + 1-Alkyl-2-acylglycerol <=> CMP + 1-Alkyl-2-acylglycerophosphoethanolamine (R06364, EC 2.7.8.1). Catalysed by ethanolaminephosphotransferase: CUR178_00628.
1-Alkyl-2-acylglycerophosphoethanolamine => O-1-Alk-1-enyl-2-acyl-sn-glycero-3-phosphoethanolamine. 1-Alkyl-2-acylglycerophosphoethanolamine + 2 Ferrocytochrome b5 + Oxygen + 2 H+ <=> O-1-Alk-1-enyl-2-acyl-sn-glycero-3-phosphoethanolamine + 2 Ferricytochrome b5 + 2 H2O (R04571, EC 1.14.19.77). Catalysed by plasmanylethanolamine desaturase: CUR178_06185 (94173369).
Acylglycerone phosphate => O-Alkylglycerone phosphate. Acylglycerone phosphate + Long-chain alcohol <=> O-Alkylglycerone phosphate + Long-chain acid anion (R04311, EC 2.5.1.26). Catalysed by alkyldihydroxyacetonephosphate synthase: CUR178_02913 (94170163).
